One subsystem of EMBL GEMs Komagataeibacter hansenii ATCC 23769, a genome-scale metabolic model of Komagataeibacter hansenii ATCC 23769: 62 reactions and 35 genes.
The model file names no subsystems; reactions are grouped by the subsystem or pathway that their identifiers have in BiGG, VMH, KEGG or MetaCyc, so a group may be only a fragment of its pathway.

1. 2 Phosphoglycolate transport inout via proton symport
   H+ [extracellular space] + 2-Phosphoglycolate [extracellular space] <-> 2-Phosphoglycolate [cytosol] + H+ [cytosol]

2. 4-hydroxy-L-threonine transport
   4-Hydroxy-L-threonine [extracellular space] <-> 4-Hydroxy-L-threonine [periplasm]
   Genes: IFJ82_RS07395

3. 5 Methylthio D ribose transport inout via proton symport
   5-Methylthio-D-ribose [extracellular space] + H+ [extracellular space] <-> 5-Methylthio-D-ribose [cytosol] + H+ [cytosol]

4. L arabinitol transport via passive diffusion
   L Arabinitol [extracellular space] <-> L Arabinitol [cytosol]

5. Adenosine transport in via proton symport
   Adenosine [extracellular space] + H+ [extracellular space] -> Adenosine [cytosol] + H+ [cytosol]
   Genes: IFJ82_RS01535

6. Agmatine/putrescine antiporter (periplasm)
   Putrescine [cytosol] + Agmatine [periplasm] <-> Agmatine [cytosol] + Putrescine [periplasm]
   Genes: WP_003619762.1

7. L-arabinose transport via proton symport
   L-Arabinose [extracellular space] + H+ [extracellular space] <-> L-Arabinose [cytosol] + H+ [cytosol]
   Genes: IFJ82_RS00850 or WP_003621466.1 or IFJ82_RS03150

8. Beta Alanine transport in via proton symport
   Beta-Alanine [extracellular space] + H+ [extracellular space] -> Beta-Alanine [cytosol] + H+ [cytosol]
   Genes: IFJ82_RS08380

9. Butanesulfonate transport via ABC system
   ATP [cytosol] + H2O [cytosol] + Butanesulfonate [extracellular space] -> ADP [cytosol] + H+ [cytosol] + Phosphate [cytosol] + Butanesulfonate [cytosol]
   Genes: IFJ82_RS11730 and WP_003619269.1 and IFJ82_RS05235

10. Calcium transport inout via proton antiporter
   Calcium [cytosol] + H+ [extracellular space] <-> H+ [cytosol] + Calcium [extracellular space]

11. Cadminum transport out via antiport
   Cadmium [cytosol] + H+ [extracellular space] + Potassium [extracellular space] -> H+ [cytosol] + Potassium [cytosol] + Cadmium [extracellular space]
   Genes: IFJ82_RS13475

12. Citrate transport in via Ni complex
   Citrate [extracellular space] + H+ [extracellular space] + Nickel [extracellular space] -> Citrate [cytosol] + H+ [cytosol] + Nickel [cytosol]

13. Chromate transport out via proton antiport
   H+ [extracellular space] + Chromate [cytosol] -> H+ [cytosol] + Chromate [extracellular space]

14. Cytosine transport in via proton symport
   Cytosine [extracellular space] + H+ [extracellular space] -> Cytosine [cytosol] + H+ [cytosol]
   Genes: IFJ82_RS01535

15. Diacetyl transport out via proton antiport
   H+ [extracellular space] + Diacetyl [cytosol] -> H+ [cytosol] + Diacetyl [extracellular space]

16. 1-deoxy-d-xyluose transport
   1-deoxy-D-xylulose [extracellular space] <-> 1-deoxy-D-xylulose [periplasm]
   Genes: IFJ82_RS07395

17. Ethanolamine transport inout via proton symport
   Ethanolamine [extracellular space] + H+ [extracellular space] -> Ethanolamine [cytosol] + H+ [cytosol]
   Genes: WP_003619278.1

18. Ethanesulfonate transport via ABC system
   ATP [cytosol] + H2O [cytosol] + Ethanesulfonate [extracellular space] -> ADP [cytosol] + H+ [cytosol] + Phosphate [cytosol] + Ethanesulfonate [cytosol]
   Genes: IFJ82_RS11730 and WP_003619269.1 and IFJ82_RS05235

19. Iron (II) transport via ABC system
   ATP [cytosol] + H2O [cytosol] + Fe2+ [extracellular space] -> ADP [cytosol] + Fe2+ [cytosol] + H+ [cytosol] + Phosphate [cytosol]
   Genes: WP_003617959.1 or obgE or (WP_003617210.1 and WP_003620787.1)

20. Iron (III) transport via ABC system, EC 3.6.3.30
   ATP [cytosol] + H2O [cytosol] + Fe3+ [extracellular space] -> ADP [cytosol] + Fe3+ [cytosol] + H+ [cytosol] + Phosphate [cytosol]
   Genes: WP_003617210.1 and WP_003620787.1

21. D-fructose transport in via proton symport (periplasm)
   D-Fructose [periplasm] + H+ [periplasm] -> D-Fructose [cytosol] + H+ [cytosol]

22. D-galactonate transport via proton symport, reversible
   D-Galactonate [extracellular space] + H+ [extracellular space] <-> D-Galactonate [cytosol] + H+ [cytosol]
   Genes: WP_003619248.1 or WP_080545479.1

23. D galactose transport in via proton symport
   D-Galactose [extracellular space] + H+ [extracellular space] -> D-Galactose [cytosol] + H+ [cytosol]
   Genes: IFJ82_RS00850 or IFJ82_RS03150 or WP_080545434.1

24. D-galacturonate transport via proton symport, reversible
   D-Galacturonate [extracellular space] + H+ [extracellular space] <-> D-Galacturonate [cytosol] + H+ [cytosol]
   Genes: WP_003619248.1

25. D-gluconate transport via proton symport, reversible
   D-Gluconate [extracellular space] + H+ [extracellular space] <-> D-Gluconate [cytosol] + H+ [cytosol]
   Genes: IFJ82_RS02895

26. D-glucuronate transport via proton symport, reversible
   D-Glucuronate [extracellular space] + H+ [extracellular space] <-> D-Glucuronate [cytosol] + H+ [cytosol]
   Genes: WP_003619248.1

27. Glucan transport via ATP transporter
   ATP [cytosol] + H2O [cytosol] + Beta-1,3/1,4-glucan (Barley, n=6, Glc beta1->3,4 Glc) [extracellular space] -> ADP [cytosol] + H+ [cytosol] + Phosphate [cytosol] + Beta-1,3/1,4-glucan (Barley, n=6, Glc beta1->3,4 Glc) [cytosol]

28. Glucan transport via ATP transporter
   ATP [cytosol] + H2O [cytosol] + Beta-1,3/1,4-glucan (Barley, n=4, Glc beta1->3,4 Glc) [extracellular space] -> ADP [cytosol] + H+ [cytosol] + Phosphate [cytosol] + Beta-1,3/1,4-glucan (Barley, n=4, Glc beta1->3,4 Glc) [cytosol]

29. Glycine betaine transport via proton symport, reversible
   Glycine betaine [extracellular space] + H+ [extracellular space] <-> Glycine betaine [cytosol] + H+ [cytosol]

30. L-gulonate transport
   L-gulonate [extracellular space] <-> L-gulonate [periplasm]
   Genes: IFJ82_RS07395

31. Hexadecanoate transport via proton symport
   H+ [periplasm] + Hexadecanoate (n-C16:0) [periplasm] -> H+ [cytosol] + Hexadecanoate (n-C16:0) [cytosol]

32. Hexanesulfonate transport via ABC system
   ATP [cytosol] + H2O [cytosol] + Hexanesulfonate [extracellular space] -> ADP [cytosol] + H+ [cytosol] + Phosphate [cytosol] + Hexanesulfonate [cytosol]
   Genes: IFJ82_RS11730 and WP_003619269.1 and IFJ82_RS05235

33. Ydroxyphenylacetate transport in via proton symporter
   H+ [extracellular space] + 4-Hydroxyphenylacetate [extracellular space] <-> H+ [cytosol] + 4-Hydroxyphenylacetate [cytosol]
   Genes: WP_003619109.1

34. Indoleacetaldehyde transport  extracellular
   Indole 3 acetaldehyde [cytosol] <-> Indole 3 acetaldehyde [extracellular space]

35. Inosine transport in via proton symport
   H+ [extracellular space] + Inosine [extracellular space] -> H+ [cytosol] + Inosine [cytosol]
   Genes: IFJ82_RS01535

36. Inositol transport in via proton symport
   H+ [extracellular space] + Myo-Inositol [extracellular space] <-> H+ [cytosol] + Myo-Inositol [cytosol]
   Genes: IFJ82_RS04120

37. Isethionate transport via ABC system
   ATP [cytosol] + H2O [cytosol] + Isethionate [extracellular space] -> ADP [cytosol] + H+ [cytosol] + Phosphate [cytosol] + Isethionate [cytosol]
   Genes: IFJ82_RS11730 and WP_003619269.1 and IFJ82_RS05235

38. L LACt3
   L-Lactate [cytosol] + H+ [extracellular space] -> H+ [cytosol] + L-Lactate [extracellular space]
   Genes: IFJ82_RS14055

39. Laminoribiose transport via ABC-transporter
   ATP [cytosol] + H2O [cytosol] + Laminaribiose [extracellular space] -> ADP [cytosol] + H+ [cytosol] + Phosphate [cytosol] + Laminaribiose [cytosol]

40. Maltohexaose transport via ABC system
   ATP [cytosol] + H2O [cytosol] + Maltohexaose [extracellular space] -> ADP [cytosol] + H+ [cytosol] + Maltohexaose [cytosol] + Phosphate [cytosol]

41. Malate transport via diffusion (periplasm to cytosol)
   H+ [periplasm] + L-Malate [periplasm] <-> H+ [cytosol] + L-Malate [cytosol]

42. Manganese transport in via proton symport
   H+ [extracellular space] + Mn2+ [extracellular space] -> H+ [cytosol] + Mn2+ [cytosol]
   Genes: WP_003620004.1

43. Methanesulfonate transport via ABC system
   ATP [cytosol] + H2O [cytosol] + Methanesulfonate [extracellular space] -> ADP [cytosol] + H+ [cytosol] + Methanesulfonate [cytosol] + Phosphate [cytosol]
   Genes: IFJ82_RS11730 and WP_003619269.1 and IFJ82_RS05235

44. O-antigen unit (O5) translocase
   H+ [periplasm] + Undecaprenyl diphosphate galactose-rhamnose-mannose-abequose-acetyl [cytosol] -> H+ [cytosol] + Undecaprenyl diphosphate galactose-rhamnose-mannose-abequose-acetyl [periplasm]

45. O-antigen unit (O5) translocase
   Undecaprenyl diphosphate galactose-rhamnose-mannose-abequose-acetyl [periplasm] -> Undecaprenyl diphosphate galactose-rhamnose-mannose-abequose-acetyl [extracellular space]

46. Octadecanoate transport via proton symport
   H+ [periplasm] + Octadecanoate (n-C18:0) [periplasm] -> H+ [cytosol] + Octadecanoate (n-C18:0) [cytosol]
   Genes: WP_040511313.1

47. Octadecenoate transport via proton symport
   H+ [periplasm] + Octadecenoate (n-C18:1) [periplasm] -> H+ [cytosol] + Octadecenoate (n-C18:1) [cytosol]
   Genes: WP_040511313.1

48. Phosphate transport via ABC system, EC 3.6.3.27
   ATP [cytosol] + H2O [cytosol] + Phosphate [extracellular space] -> ADP [cytosol] + H+ [cytosol] + 2 Phosphate [cytosol]
   Genes: WP_003621502.1 and WP_003621504.1 and pstB and WP_003621509.1

49. QUINtex
   Quinate [extracellular space] <-> Quinate [periplasm]
   Genes: WP_003619603.1

50. Sulfate transport in via proton symport
   H+ [extracellular space] + Sulfate [extracellular space] -> H+ [cytosol] + Sulfate [cytosol]
   Genes: WP_040510981.1 or WP_040511715.1

51. Sulfur diffusion
   Sulfur [extracellular space] <-> Sulfur [cytosol]
   Genes: none (spontaneous)

52. Sulfoacetate transport via ABC system
   ATP [cytosol] + H2O [cytosol] + Sulfoacetate [extracellular space] -> ADP [cytosol] + H+ [cytosol] + Phosphate [cytosol] + Sulfoacetate [cytosol]
   Genes: IFJ82_RS11730 and WP_003619269.1 and IFJ82_RS05235

53. Taurine transport via ABC system, EC 3.6.3.36
   ATP [cytosol] + H2O [cytosol] + Taurine [extracellular space] -> ADP [cytosol] + H+ [cytosol] + Phosphate [cytosol] + Taurine [cytosol]
   Genes: IFJ82_RS11730 and WP_003619269.1 and IFJ82_RS05235

54. Tetradecanoate transport via proton symport
   H+ [periplasm] + Tetradecanoate (n-C14:0) [periplasm] -> H+ [cytosol] + Tetradecanoate (n-C14:0) [cytosol]

55. Xanthine transport in via proton symport
   H+ [extracellular space] + Xanthine [extracellular space] -> H+ [cytosol] + Xanthine [cytosol]
   Genes: IFJ82_RS15510

56. Xylotriose ABC transport
   ATP [cytosol] + H2O [cytosol] + Xylotriose [extracellular space] -> ADP [cytosol] + H+ [cytosol] + Phosphate [cytosol] + Xylotriose [cytosol]

57. Xylobiose ABC transport
   ATP [cytosol] + H2O [cytosol] + Xylobiose [extracellular space] -> ADP [cytosol] + H+ [cytosol] + Phosphate [cytosol] + Xylobiose [cytosol]

58. D-xylose transport in via proton symport
   H+ [extracellular space] + D-Xylose [extracellular space] -> H+ [cytosol] + D-Xylose [cytosol]
   Genes: IFJ82_RS03150 or IFJ82_RS04120

59. Citrate transport in via Zn complex
   Citrate [extracellular space] + H+ [extracellular space] + Zinc [extracellular space] -> Citrate [cytosol] + H+ [cytosol] + Zinc [cytosol]

60. Zinc transport out via antiport
   Zinc [cytosol] + H+ [extracellular space] + Potassium [extracellular space] -> H+ [cytosol] + Potassium [cytosol] + Zinc [extracellular space]
   Genes: IFJ82_RS13475

61. Copper transport via ABC system, EC 3.6.3.4
   ATP [cytosol] + H2O [cytosol] + Cu2+ [extracellular space] -> ADP [cytosol] + Cu2+ [cytosol] + H+ [cytosol] + Phosphate [cytosol]

62. Copper export via ATPase, EC 3.6.3.4
   ATP [cytosol] + Cu2+ [cytosol] + H2O [cytosol] -> ADP [cytosol] + H+ [cytosol] + Phosphate [cytosol] + Cu2+ [extracellular space]
   Genes: WP_003620896.1 or IFJ82_RS05660

Subsystem: Transport